arsenate detoxification I

Organism: Lactococcus lactis 1064-C11
Source: Lactococcus_lactis_1064_C11_PGDB PathoLogic 1.0 (computationally predicted pathway/genome database)

Identifier: PWY-8264
Pathway class: Arsenate Detoxification
Evidence: computational

Reactions in order:
1. arsenate [out] + H+ [out] => H+ [in] + arsenate [in] (TRANS-RXN0-550)
   no enzyme is linked to this step in the database
2. arsenate [out] + ATP [in] + H2O [in] => arsenate [in] + ADP [in] + phosphate [in] + H+ [in] (EC 7.3.2.1; RXN-22326)
   enzyme: Phosphate import ATP-binding protein PstB 3, encoded by pstB3_1 (PPHIGDPK_00376), pstB3_2 (PPHIGDPK_00377)
3. arsenate + glutathione + a reduced glutaredoxin + 2 H+ => arsenous acid + a [glutaredoxin]-glutathione disulfide + H2O (EC 1.20.4.1; RXN-982)
   enzyme: Glutaredoxin arsenate reductase, encoded by arsC (PPHIGDPK_00674)
   follows step 1
4. arsenous acid + 3 glutathione => arsenic triglutathione + 3 H2O (RXN-21019; spontaneous)
5. arsenic triglutathione + an [ArsD arsenite metallochaperone] => an arsenite-[ArsD arsenite metallochaperone] complex + 3 glutathione (RXN-22365)
   enzyme: Arsenical resistance operon trans-acting repressor ArsD, encoded by arsD (PPHIGDPK_01882)
6. ATP [in] + an arsenite-[ArsD arsenite metallochaperone] complex [in] + 4 H2O [in] => ADP [in] + phosphate [in] + arsenous acid [out] + an [ArsD arsenite metallochaperone] [in] + H+ [in] (EC 7.3.2.7; RXN-22366)
   enzyme: Arsenical pump-driving ATPase, encoded by arsA (PPHIGDPK_01881)

Genes (5): pstB3_1, pstB3_2, arsC, arsD, arsA
